Prephenate biosynthesis in Halanaerobium salsuginis

Class: Metabolic intermediate biosynthesis. Proteins placed by automatic annotation (unreviewed entries).

Sub-pathway: prephenate from chorismate
Step 1 of 1: chorismate mutase (EC 5.4.99.5). Genes: SAMN02983006_00029 (A0A1I4ELZ0)
  chorismate = prephenate [RHEA:13897]
